# Cell wall organisation > pectin > rhamnogalacturonan I > biosynthesis > beta-1,4-galactosyltransferase

Organism: Cardamine hirsuta
Source: MapMan bin assignment (PLAZA 5.0)

Genes assigned to this bin (3):
- CARHR127590
- CARHR227000
- CARHR178220

Identifier: 21.3.2.1.3
Parent bin: Cell wall organisation > pectin > rhamnogalacturonan I > biosynthesis
